DUMP biosynthesis in Deinococcus aerius

Class: Pyrimidine metabolism. Proteins placed by automatic annotation (unreviewed entries).

Sub-pathway: dUMP from dCTP (dUTP route)
Step 1 of 2: dCTP deaminase (EC 3.5.4.13). Genes: dcd (DAERI_110174, A0A2I9CY00)
  dCTP + H2O + H(+) = dUTP + NH4(+) [RHEA:22680]
